Protein lipoylation via endogenous pathway in Candidatus Protochlamydia amoebophila UWE25

Class: Protein modification. Proteins placed by automatic annotation (unreviewed entries).

Sub-pathway: protein N(6)-(lipoyl)lysine from octanoyl-[acyl-carrier-protein]
Step 2 of 2: lipoyl synthase (EC 2.8.1.8). Genes: lipA (PC_RS00750, A0A2P9H9B4)
  [[Fe-S] cluster scaffold protein carrying a second [4Fe-4S](2+) cluster] + N(6)-octanoyl-L-lysyl-[protein] + 2 oxidized [2Fe-2S]-[ferredoxin] + 2 S-adenosyl-L-methionine + 4 H(+) = [[Fe-S] cluster scaffold protein] + N(6)-[(R)-dihydrolipoyl]-L-lysyl-[protein] + 4 Fe(3+) + 2 hydrogen sulfide + 2 5'-deoxyadenosine + 2 L-methionine + 2 reduced [2Fe-2S]-[ferredoxin] [RHEA:16585]
